# RNA processing > pre-mRNA splicing > spliceosome-associated non-snRNP factor activities > splicing factor (SCL28/30/33)

Organism: Allium sativum
Source: MapMan bin assignment (PLAZA 5.0)

Genes assigned to this bin (5):
- Asa2G05771
- Asa5G00029
- Asa6G02412
- Asa1G03687
- Asa5G00032

Identifier: 16.2.6.2
Parent bin: RNA processing > pre-mRNA splicing > spliceosome-associated non-snRNP factor activities
